Organism: Prasinoderma coloniale
Source: MapMan bin assignment (PLAZA 5.0)

Genes assigned to this bin (1):
- PRCOL_00004802

MapMan bin: Cell cycle organisation > DNA replication > preinitiation > DNA topoisomerase (TOP2)
Identifier: 13.2.1.6
Parent bin: Cell cycle organisation > DNA replication > preinitiation
